Organism: Aspergillus steynii IBT 23096. Proteins placed by automatic annotation (unreviewed entries).

Other members. Genes: P170DRAFT_427654 (A0A2I2G6S8)

Pathway: IMP biosynthesis via salvage pathway (purine metabolism) in Aspergillus steynii IBT 23096.
